Peptidoglycan biosynthesis in Streptococcus hyointestinalis

Class: Cell wall biogenesis. Proteins placed by automatic annotation (unreviewed entries).

Member: tetrahydrofolate synthase (EC 6.3.2.17). Genes: folC (NCTC12224_01271, A0A380K8P2), fgs (NCTC12224_02036, A0A380KF01)
  (6S)-5,6,7,8-tetrahydrofolyl-(gamma-L-Glu)(n) + L-glutamate + ATP = (6S)-5,6,7,8-tetrahydrofolyl-(gamma-L-Glu)(n+1) + ADP + phosphate + H(+) [RHEA:10580]
Member: D-alanine--D-alanine ligase (EC 6.3.2.4). Genes: ddl (NCTC12224_02000, A0A380KC36)
  2 D-alanine + ATP = D-alanyl-D-alanine + ADP + phosphate + H(+) [RHEA:11224]
Member: UDP-N-acetylmuramate dehydrogenase (EC 1.3.1.98). Genes: murB (NCTC12224_01316, A0A380K8R1)
  UDP-N-acetyl-alpha-D-muramate + NADP(+) = UDP-N-acetyl-3-O-(1-carboxyvinyl)-alpha-D-glucosamine + NADPH + H(+) [RHEA:12248]
Member: glutamate racemase (EC 5.1.1.3). Genes: murI (NCTC12224_02288, A0A380KDR5)
  L-glutamate = D-glutamate [RHEA:12813]
Member: UDP-N-acetylmuramoyl-L-alanine--D-glutamate ligase (EC 6.3.2.9). Genes: murD (NCTC12224_02239, A0A380KDC0)
  UDP-N-acetyl-alpha-D-muramoyl-L-alanine + D-glutamate + ATP = UDP-N-acetyl-alpha-D-muramoyl-L-alanyl-D-glutamate + ADP + phosphate + H(+) [RHEA:16429]
Member: UDP-N-acetylmuramoyl-L-alanyl-D-glutamate--L-lysine ligase (EC 6.3.2.7). Genes: murE (NCTC12224_00829, A0A380K7T4)
  UDP-N-acetyl-alpha-D-muramoyl-L-alanyl-D-glutamate + L-lysine + ATP = UDP-N-acetyl-alpha-D-muramoyl-L-alanyl-gamma-D-glutamyl-L-lysine + ADP + phosphate + H(+) [RHEA:17969]
Member: UDP-N-acetylglucosamine 1-carboxyvinyltransferase (EC 2.5.1.7). Genes: murAB (NCTC12224_01298, A0A380K816), murAA (NCTC12224_01890, A0A380KCX0)
  phosphoenolpyruvate + UDP-N-acetyl-alpha-D-glucosamine = UDP-N-acetyl-3-O-(1-carboxyvinyl)-alpha-D-glucosamine + phosphate [RHEA:18681]
Member: phospho-N-acetylmuramoyl-pentapeptide-transferase (EC 2.7.8.13). Genes: mraY (NCTC12224_00771, A0A380K5K0)
  UDP-N-acetyl-alpha-D-muramoyl-L-alanyl-gamma-D-glutamyl-L-lysyl-D-alanyl-D-alanine + di-trans,octa-cis-undecaprenyl phosphate = Mur2Ac(oyl-L-Ala-gamma-D-Glu-L-Lys-D-Ala-D-Ala)-di-trans,octa-cis-undecaprenyl diphosphate + UMP [RHEA:21920]
Member: undecaprenyldiphospho-muramoylpentapeptide beta-N-acetylglucosaminyltransferase (EC 2.4.1.227). Genes: murG (NCTC12224_02238, A0A380KFR5)
  Mur2Ac(oyl-L-Ala-gamma-D-Glu-L-Lys-D-Ala-D-Ala)-di-trans,octa-cis-undecaprenyl diphosphate + UDP-N-acetyl-alpha-D-glucosamine = beta-D-GlcNAc-(1->4)-Mur2Ac(oyl-L-Ala-gamma-D-Glu-L-Lys-D-Ala-D-Ala)-di-trans,octa-cis-undecaprenyl diphosphate + UDP + H(+) [RHEA:23192]
Member: UDP-N-acetylmuramate--L-alanine ligase (EC 6.3.2.8). Genes: murC (NCTC12224_02300, A0A380KF35)
  UDP-N-acetyl-alpha-D-muramate + L-alanine + ATP = UDP-N-acetyl-alpha-D-muramoyl-L-alanine + ADP + phosphate + H(+) [RHEA:23372]
Member: UDP-N-acetylmuramoyl-tripeptide--D-alanyl-D-alanine ligase (EC 6.3.2.10). Genes: murF (NCTC12224_01128, A0A380K6N4)
  D-alanyl-D-alanine + UDP-N-acetyl-alpha-D-muramoyl-L-alanyl-gamma-D-glutamyl-meso-2,6-diaminopimelate + ATP = UDP-N-acetyl-alpha-D-muramoyl-L-alanyl-gamma-D-glutamyl-meso-2,6-diaminopimeloyl-D-alanyl-D-alanine + ADP + phosphate + H(+) [RHEA:28374]
  UDP-N-acetyl-alpha-D-muramoyl-L-alanyl-gamma-D-glutamyl-L-lysine + D-alanyl-D-alanine + ATP = UDP-N-acetyl-alpha-D-muramoyl-L-alanyl-gamma-D-glutamyl-L-lysyl-D-alanyl-D-alanine + ADP + phosphate + H(+) [RHEA:16085]
Member: lipid II isoglutaminyl synthase (glutamine-hydrolyzing) (EC 6.3.5.13); glutaminase (EC 3.5.1.2). Genes: cobQ (NCTC12224_01369, A0A380KAA3)
  beta-D-GlcNAc-(1->4)-Mur2Ac(oyl-L-Ala-gamma-D-Glu-L-Lys-D-Ala-D-Ala)-di-trans,octa-cis-undecaprenyl diphosphate + L-glutamine + ATP + H2O = beta-D-GlcNAc-(1->4)-Mur2Ac(oyl-L-Ala-D-isoglutaminyl-L-Lys-D-Ala-D-Ala)-di-trans,octa-cis-undecaprenyl diphosphate + L-glutamate + ADP + phosphate + H(+) [RHEA:57928]
  L-glutamine + H2O = L-glutamate + NH4(+) [RHEA:15889]
Member: lipid II isoglutaminyl synthase (glutamine-hydrolyzing) (EC 6.3.5.13). Genes: murT (NCTC12224_01370, A0A380K857)
  beta-D-GlcNAc-(1->4)-Mur2Ac(oyl-L-Ala-gamma-D-Glu-L-Lys-D-Ala-D-Ala)-di-trans,octa-cis-undecaprenyl diphosphate + L-glutamine + ATP + H2O = beta-D-GlcNAc-(1->4)-Mur2Ac(oyl-L-Ala-D-isoglutaminyl-L-Lys-D-Ala-D-Ala)-di-trans,octa-cis-undecaprenyl diphosphate + L-glutamate + ADP + phosphate + H(+) [RHEA:57928]
  beta-D-GlcNAc-(1->4)-Mur2Ac(oyl-L-Ala-gamma-D-Glu-L-Lys-D-Ala-D-Ala)-di-trans,octa-cis-undecaprenyl diphosphate + ATP = beta-D-GlcNAc-(1->4)-Mur2Ac(oyl-L-Ala-gamma-D-O-P-Glu-L-Lys-D-Ala-D-Ala)-di-trans,octa-cis-undecaprenyl diphosphate + ADP [RHEA:59488]
  beta-D-GlcNAc-(1->4)-Mur2Ac(oyl-L-Ala-gamma-D-O-P-Glu-L-Lys-D-Ala-D-Ala)-di-trans,octa-cis-undecaprenyl diphosphate + NH4(+) = beta-D-GlcNAc-(1->4)-Mur2Ac(oyl-L-Ala-D-isoglutaminyl-L-Lys-D-Ala-D-Ala)-di-trans,octa-cis-undecaprenyl diphosphate + phosphate + H(+) [RHEA:57932]
Other members. Genes: dacA (NCTC12224_00675, A0A380K519)
